Organism: Oropetium thomaeum
Source: MapMan bin assignment (PLAZA 5.0)

Cargo-receptor (2):
Ot_Chr1_g19018, Ot_Chr9_g20285

Cargo-receptor docking complex (5):
Ot_Chr3_g06879, Ot_Chr4_g07792, Ot_Chr7_g26964, Ot_Chr5_g03780, Ot_Chr5_g15206

Receptor monoubiquitination (3):
Ot_Chr1_g19912, Ot_Chr6_g01772, Ot_Chr6_g02044

Receptor polyubiquitination (2):
Ot_Chr5_g02967, Ot_Chr5_g14092

Receptor export (3):
Ot_Chr6_g01698, Ot_Chr2_g16302, Ot_Chr9_g14503

MapMan bin: Protein translocation > peroxisome > importomer translocation system
Identifier: 23.4.1
Parent bin: Protein translocation > peroxisome
Child terms with annotated genes: Protein translocation > peroxisome > importomer translocation system > cargo-receptor system (2); Protein translocation > peroxisome > importomer translocation system > cargo-receptor docking complex (5); Protein translocation > peroxisome > importomer translocation system > receptor monoubiquitination system (3); Protein translocation > peroxisome > importomer translocation system > receptor polyubiquitination system (2); Protein translocation > peroxisome > importomer translocation system > receptor export system (3)
